Pathway: Porphyrin metabolism - Microbulbifer spongiae
KEGG pathway mspn00860
Organism: Microbulbifer spongiae (Prokaryotes > Bacteria > other Gammaproteobacteria > Microbulbifer)
Genes are placed on KEGG's reference pathway by orthology. The organism may not use every step.
Only part of this genome's gene assignments is listed here.
Class: Metabolism > Metabolism of cofactors and vitamins

Heme biosynthesis, plants and bacteria, glutamate => heme (module M00121, complete in this genome)
(1) L-Glutamate => L-Glutamyl-tRNA(Glu). tRNA(Glu) + L-Glutamate + ATP <=> L-Glutamyl-tRNA(Glu) + Diphosphate + AMP (R05578, EC 6.1.1.17). Catalysed by glutamyl-tRNA synthetase: gltX (M8T91_13925).
(2) L-Glutamyl-tRNA(Glu) => (S)-4-Amino-5-oxopentanoate. L-Glutamyl-tRNA(Glu) + NADPH + H+ <=> (S)-4-Amino-5-oxopentanoate + tRNA(Glu) + NADP+ (R04109, EC 1.2.1.70). Catalysed by glutamyl-tRNA reductase: hemA (M8T91_04710).
(3) (S)-4-Amino-5-oxopentanoate => 5-Aminolevulinate. 5-Aminolevulinate <=> (S)-4-Amino-5-oxopentanoate (R02272, EC 5.4.3.8). Catalysed by glutamate-1-semialdehyde 2,1-aminomutase: hemL (M8T91_16200).
(4) 5-Aminolevulinate => Porphobilinogen. 2 5-Aminolevulinate <=> Porphobilinogen + 2 H2O (R00036, EC 4.2.1.24). Catalysed by porphobilinogen synthase: hemB (M8T91_16205).
(5) Porphobilinogen => Hydroxymethylbilane. 4 Porphobilinogen + H2O <=> Hydroxymethylbilane + 4 Ammonia (R00084, EC 2.5.1.61). Catalysed by hydroxymethylbilane synthase: hemC (M8T91_00670).
(6) Hydroxymethylbilane => Uroporphyrinogen III. Reaction R03165.
(7) Uroporphyrinogen III => Coproporphyrinogen III. Uroporphyrinogen III <=> Coproporphyrinogen III + 4 CO2 (R03197, EC 4.1.1.37). Catalysed by uroporphyrinogen decarboxylase: hemE (M8T91_00775).
(8) Coproporphyrinogen III => Protoporphyrinogen IX. Coproporphyrinogen III + Oxygen <=> Protoporphyrinogen IX + 2 CO2 + 2 H2O (R03220, EC 1.3.3.3). Catalysed by coproporphyrinogen III oxidase: hemF (M8T91_00200). Alternatively: Coproporphyrinogen III + 2 S-Adenosyl-L-methionine <=> Protoporphyrinogen IX + 2 CO2 + 2 L-Methionine + 2 5'-Deoxyadenosine (R06895, EC 1.3.98.3). Catalysed by oxygen-independent coproporphyrinogen III oxidase: hemN (M8T91_02800).
(9) Protoporphyrinogen IX => Protoporphyrin. Protoporphyrinogen IX + 3 Acceptor <=> Protoporphyrin + 3 Reduced acceptor (R12605, EC 1.3.99.-). Catalysed by protoporphyrinogen IX oxidase: hemJ (M8T91_16190).
(10) Protoporphyrin => Heme. Protoporphyrin + Fe2+ <=> Heme + 2 H+ (R00310, EC 4.98.1.1). Catalysed by protoporphyrin/coproporphyrin ferrochelatase: hemH (M8T91_08200).

Siroheme biosynthesis, glutamyl-tRNA => siroheme (module M00846, partly present)
(1) L-Glutamyl-tRNA(Glu) => (S)-4-Amino-5-oxopentanoate. Reaction R04109 (hemA), as in step 2 of module M00121.
(2) (S)-4-Amino-5-oxopentanoate => 5-Aminolevulinate. Reaction R02272 (hemL), as in step 3 of module M00121.
(3) 5-Aminolevulinate => Porphobilinogen. Reaction R00036 (hemB), as in step 4 of module M00121.
(4) Porphobilinogen => Hydroxymethylbilane. Reaction R00084 (hemC), as in step 5 of module M00121.
(5) Hydroxymethylbilane => Uroporphyrinogen III. Reaction R03165.
(6) Uroporphyrinogen III => Precorrin 2. 2 S-Adenosyl-L-methionine + Uroporphyrinogen III <=> 2 S-Adenosyl-L-homocysteine + Precorrin 2 (R03194, EC 2.1.1.107). Catalysed by uroporphyrin-III C-methyltransferase / precorrin-2 dehydrogenase / sirohydrochlorin ferrochelatase: cysG (M8T91_07150).
(7) Precorrin 2 => Sirohydrochlorin. Precorrin 2 + NAD+ <=> Sirohydrochlorin + NADH + H+ (R03947, EC 1.3.1.76). Catalysed by uroporphyrin-III C-methyltransferase / precorrin-2 dehydrogenase / sirohydrochlorin ferrochelatase: cysG.
(8) Sirohydrochlorin => Siroheme. Siroheme + 2 H+ <=> Fe2+ + Sirohydrochlorin (R02864, EC 4.99.1.4). Catalysed by uroporphyrin-III C-methyltransferase / precorrin-2 dehydrogenase / sirohydrochlorin ferrochelatase: cysG.

Further reactions
Hydrogenobyrinate a,c diamide => Cob(II)yrinate a,c diamide. Hydrogenobyrinate a,c diamide + Cobalt ion + ATP + H2O <=> Cob(II)yrinate a,c diamide + Orthophosphate + ADP + H+ (R05227, EC 6.6.1.2). Catalysed by cobaltochelatase CobN: cobN (M8T91_11815).
Cob(II)yrinate a,c diamide => Adenosyl cobyrinate a,c diamide. 2 ATP + 2 Cob(II)yrinate a,c diamide + [Reduced NADPH---hemoprotein reductase] <=> 2 Triphosphate + 2 Adenosyl cobyrinate a,c diamide + [Oxidized NADPH---hemoprotein reductase] (R12184, EC 2.5.1.17). Catalysed by cob(I)alamin adenosyltransferase: cobO (M8T91_02745).
Coproporphyrin III => Fe-coproporphyrin III. Fe-coproporphyrin III + 2 H+ <=> Coproporphyrin III + Fe2+ (R11329, EC 4.99.1.9). Catalysed by protoporphyrin/coproporphyrin ferrochelatase: hemH.
Cob(I)yrinate a,c diamide => Adenosyl cobyrinate a,c diamide. Cob(I)yrinate a,c diamide + ATP <=> Adenosyl cobyrinate a,c diamide + Triphosphate (R05220, EC 2.5.1.17). Catalysed by cob(I)alamin adenosyltransferase: cobO.
Uroporphyrinogen I => Coproporphyrinogen I. Uroporphyrinogen I <=> Coproporphyrinogen I + 4 CO2 (R04972, EC 4.1.1.37). Catalysed by uroporphyrinogen decarboxylase: hemE.
Fe2+ => Fe3+. Oxygen + 4 Fe2+ + 4 H+ <=> 4 Fe3+ + 2 H2O (R00078, EC 1.16.3.1). Catalysed by bacterioferritin: bfr (M8T91_05995).
Heme => Heme O. Heme + H2O + trans,trans-Farnesyl diphosphate <=> Heme O + Diphosphate (R07411, EC 2.5.1.141). Catalysed by heme o synthase: cyoE (M8T91_00080).
Cob(I)alamin => Cobamide coenzyme. ATP + Cob(I)alamin <=> Triphosphate + Cobamide coenzyme (R01492, EC 2.5.1.17). Catalysed by cob(I)alamin adenosyltransferase: cobO.
Cobinamide => Adenosyl cobinamide. ATP + Cobinamide <=> Triphosphate + Adenosyl cobinamide (R07268, EC 2.5.1.17). Catalysed by cob(I)alamin adenosyltransferase: cobO.

Modules complete in this genome
Heme biosynthesis, plants and bacteria, glutamate => heme (M00121)
